L-alanine degradation via dehydrogenase pathway in Rothia koreensis

Class: Amino-acid degradation. Proteins placed by automatic annotation (unreviewed entries).

Sub-pathway: NH(3) and pyruvate from L-alanine
Step 1 of 1: alanine dehydrogenase (EC 1.4.1.1). Genes: ald (GMA10_10010, A0A7K1LK94), ald (GMA10_12005, A0A7M3SVV7)
  L-alanine + NAD(+) + H2O = pyruvate + NH4(+) + NADH + H(+) [RHEA:18405]
